Cyanoamino acid metabolism in Trichoplax adhaerens
Subsystem of Path2Models BMID000000141392, a genome-scale metabolic model of Trichoplax adhaerens. It holds 3 reactions and 5 genes.
The model assigns no subsystems; reactions are grouped by the KEGG pathway of their KEGG reaction, so a group may be only a fragment of its pathway. Arrows are two-way because the pipeline did not curate directions.

reaction | equation | compartment | EC | gene rule | PMID
MNXR2619_i: 5,10-Methylenetetrahydrofolate:glycine hydroxymethyltransferase | (6R)-5,10-methylenetetrahydrofolate + H2O + glycine <=> L-serine + (6S)-5,6,7,8-tetrahydrofolate | intracellular | 2.1.2.1 | TRIADDRAFT_20682 or TRIADDRAFT_18436 | -
MNXR41383_i: (5-Glutamyl)-peptide:amino-acid 5-glutamyltransferase | H2O + gamma-Glutamyl-beta-cyanoalanine <=> H(+) + 3-cyano-L-alaninate + L-glutamate | intracellular | 2.3.2.2 | TRIADDRAFT_31903 or TRIADDRAFT_59244 or TRIADDRAFT_62141 | -
MNXR59575_i: gamma-Glutamyl-beta-aminopropiononitrile amidohydrolase | H2O + gamma-glutamyl-beta-aminopropiononitrile <=> β-aminopropionitrile + L-glutamate | intracellular | 2.3.2.2 | TRIADDRAFT_31903 or TRIADDRAFT_59244 or TRIADDRAFT_62141 | -

Genes: TRIADDRAFT_20682, TRIADDRAFT_18436, TRIADDRAFT_31903, TRIADDRAFT_59244, TRIADDRAFT_62141